# Carbon fixation pathways in prokaryotes - Turicibacter faecis
KEGG pathway tfc00720
Organism: Turicibacter faecis (Prokaryotes > Bacteria > other Bacillota > Turicibacter)
Projected from a reference pathway through KEGG orthologs, so not all of it need apply to this organism.
Only part of this genome's gene assignments is listed here.
Class: Metabolism > Energy metabolism

[Phosphate acetyltransferase-acetate kinase pathway, acetyl-CoA => acetate (module M00579, complete in this genome)]
Step 1: Acetyl-CoA <=> Acetyl phosphate. Acetyl-CoA + Orthophosphate <=> CoA + Acetyl phosphate (R00230, EC 2.3.1.8). Catalysed by phosphate acetyltransferase: pta (T23_20530).
Step 2: Acetyl phosphate <=> Acetate. ATP + Acetate <=> ADP + Acetyl phosphate (R00315, EC 2.7.2.1). Catalysed by acetate kinase: ackA (T23_15880).

[Further reactions]
  Acetyl-CoA => Malonyl-CoA. ATP + Acetyl-CoA + HCO3- <=> ADP + Orthophosphate + Malonyl-CoA (R00742, EC 6.4.1.2). Catalysed by acetyl-CoA carboxylase, biotin carboxylase subunit: accC (T23_01880); acetyl-CoA carboxylase carboxyl transferase subunit beta: accD (T23_01890); acetyl-CoA carboxylase biotin carboxyl carrier protein: accB (T23_01870).
  Acetyl-CoA => Pyruvate. 2 Reduced ferredoxin + Acetyl-CoA + CO2 + 2 H+ <=> 2 Oxidized ferredoxin + Pyruvate + CoA (R01196, EC 1.2.7.1). Catalysed by pyruvate-ferredoxin/flavodoxin oxidoreductase: T23_05500.
  Acetyl-CoA => Pyruvate. Pyruvate + CoA + Oxidized flavodoxin <=> Acetyl-CoA + CO2 + Reduced flavodoxin (R10866, EC 1.2.8.1). Catalysed by pyruvate-ferredoxin/flavodoxin oxidoreductase: T23_05500.
  Formate + Tetrahydrofolate => 10-Formyltetrahydrofolate. Tetrahydrofolate + Formate + ATP <=> ADP + Orthophosphate + 10-Formyltetrahydrofolate (R00943, EC 6.3.4.3). Catalysed by formate--tetrahydrofolate ligase: fhs (T23_20370).
  10-Formyltetrahydrofolate => 5,10-Methenyltetrahydrofolate. 5,10-Methenyltetrahydrofolate + H2O <=> 10-Formyltetrahydrofolate + H+ (R01655, EC 3.5.4.9). Catalysed by methylenetetrahydrofolate dehydrogenase (NADP+) / methenyltetrahydrofolate cyclohydrolase: folD (T23_00120).
  5,10-Methenyltetrahydrofolate => 5,10-Methylenetetrahydrofolate. 5,10-Methylenetetrahydrofolate + NADP+ <=> 5,10-Methenyltetrahydrofolate + NADPH (R01220, EC 1.5.1.5). Catalysed by methylenetetrahydrofolate dehydrogenase (NADP+) / methenyltetrahydrofolate cyclohydrolase: folD.

[Modules complete in this genome]
  Phosphate acetyltransferase-acetate kinase pathway, acetyl-CoA => acetate (M00579)
